Organism: Congregibacter litoralis KT71. Proteins placed by automatic annotation (unreviewed entries).

Member: anhydro-N-acetylmuramic acid kinase (EC 2.7.1.170). Genes: anmK (KT71_02012, A4A6R4)
  1,6-anhydro-N-acetyl-beta-muramate + ATP + H2O = N-acetyl-D-muramate 6-phosphate + ADP + H(+) [RHEA:24952]
Member: UDP-N-acetylmuramate L-alanyl-gamma-D-glutamyl-meso-2,6-diaminoheptanedioate ligase (EC 6.3.2.45). Genes: mpl (KT71_08109, A4AA11)
  UDP-N-acetyl-alpha-D-muramate + L-alanyl-gamma-D-glutamyl-meso-2,6-diaminopimelate + ATP = UDP-N-acetyl-alpha-D-muramoyl-L-alanyl-gamma-D-glutamyl-meso-2,6-diaminopimelate + ADP + phosphate + H(+) [RHEA:29563]

Pathway: peptidoglycan recycling (cell wall biogenesis) in Congregibacter litoralis KT71.
